Organism: Lupinus angustifolius

Inferred computationally, by protein orthology, from the curated rice pathway; names of forms and residue numbers follow that pathway's proteins.

Steps, following the curated links (steps without a link are placed after those that make their inputs):

(1) phosphomethylpyrimidine kinase
Inputs: hydroxymethylpyrimidine phosphate + ATP
Outputs: 4-amino-5-hydroxymethyl-2-methylpyrimidine-pyrophosphate + ADP
Takes place in: cytosol
Catalyst: LOC109334663, phosphomethylpyrimidine kinase activity (EC 2.7.4.7)
Where:
  hydroxymethylpyrimidine phosphate = 4-amino-2-methyl-5-phosphooxymethylpyrimidine
  4-amino-5-hydroxymethyl-2-methylpyrimidine-pyrophosphate = 4-amino-2-methyl-5-diphosphooxymethylpyrimidine
Next: step 2

(2) thiamine-phosphate diphosphorylase
Inputs: 4-methyl-5-(beta-hydroxyethyl)thiazole phosphate + 4-amino-5-hydroxymethyl-2-methylpyrimidine-pyrophosphate
Outputs: TMP + PPi
Takes place in: cytosol
Catalyst: LOC109334663, thiamine-phosphate diphosphorylase activity (EC 2.5.1.3)
Where:
  4-methyl-5-(beta-hydroxyethyl)thiazole phosphate = 4-methyl-5-(2-phosphonooxyethyl)thiazole
  TMP = thiamine(1+) monophosphate

(3) 1-deoxy-D-xylulose-5-phosphate synthase
Inputs: D-glyceraldehyde-3-phosphate + PYR
Outputs: 1-deoxy-D-xylulose 5-phosphate + CO2
Takes place in: cytosol
Catalyst: 1-deoxy-D-xylulose-5-phosphate synthase, 1-deoxy-D-xylulose-5-phosphate synthase activity (EC 2.2.1.7)
Where:
  D-glyceraldehyde-3-phosphate = glyceraldehyde 3-phosphate
  PYR = pyruvate
  1-deoxy-D-xylulose-5-phosphate synthase = any of Homologues of transketolase (LOC_OS05G33840.1), LOC109343717
  Homologues of transketolase (LOC_OS05G33840.1) = any of LOC109353068, LOC109329980
Leads on, in another pathway, to: 2-C-methyl-D-erythritol-4-phosphate+NADP+->1-deoxy-D-xylulose 5-phosphate+NADPH

Participating genes (4): LOC109329980, LOC109334663, LOC109343717, LOC109353068

Name of the pathway: Thiamine biosynthesis
Plant Reactome R-LAN-1119629; GO: thiamine biosynthetic process (GO:0009228)

Part of: Cofactor biosyntheses